Purine nucleoside salvage in Ruthenibacterium lactatiformans

Class: Purine metabolism. Proteins placed by automatic annotation (unreviewed entries).

Member: purine-nucleoside phosphorylase (EC 2.4.2.1). Genes: TQ39_07210 (A0A0D8J0D8)
  a purine 2'-deoxy-D-ribonucleoside + phosphate = a purine nucleobase + 2-deoxy-alpha-D-ribose 1-phosphate [RHEA:36431]
